Citric acid cycle in Bifidobacterium adolescentis BBMN23
Subsystem of AGORA2 Bifidobacterium adolescentis BBMN23, a genome-scale metabolic model of Bifidobacterium adolescentis BBMN23, version 2.01. It holds 13 reactions and 6 genes.

reaction | equation | compartment | EC | gene rule | PMID
aconitase (half-reaction A, Citrate hydro-lyase) | Citrate <-> cis-Aconitate + Water | cytosol | 4.2.1.3 | Bifidobacterium_adolescentis_BBMN23__.RAST.CDS.1199 and Bifidobacterium_adolescentis_BBMN23__.RAST.CDS.1199 | -
aconitase (half-reaction B, Isocitrate hydro-lyase) | cis-Aconitate + Water <-> Isocitrate | cytosol | 4.2.1.3 | Bifidobacterium_adolescentis_BBMN23__.RAST.CDS.1199 and Bifidobacterium_adolescentis_BBMN23__.RAST.CDS.1199 | -
Oxaloacetate synthase, reversible | Citrate + Coenzyme A + proton <-> Acetyl-CoA + Water + Oxaloacetate | cytosol | 2.3.3.1, 2.3.3.3, 4.1.3.7 | Bifidobacterium_adolescentis_BBMN23__.RAST.CDS.505 | -
Malate Dehydrogenase | L-malate + Nicotinamide adenine dinucleotide <-> proton + Nicotinamide adenine dinucleotide - reduced + Oxaloacetate | cytosol | 1.1.1.299, 1.1.1.37 | - | -
phosphoenolpyruvate carboxykinase | ATP + Oxaloacetate -> ADP + Carbon dioxide + Phosphoenolpyruvate | cytosol | 4.1.1.49 | - | -
succinate dehyrdogenase | Flavin adenine dinucleotide reduced + Ubiquinone-8 <-> Flavin adenine dinucleotide oxidized + Ubiquinol-8 | cytosol | 1.3.99.1 | Bifidobacterium_adolescentis_BBMN23__.RAST.CDS.639 and Bifidobacterium_adolescentis_BBMN23__.RAST.CDS.640 | -
fumarate reductase | Fumarate + Menaquinol 8 -> Menaquinone 8 + Succinate | cytosol | 1.3.99.1 | Bifidobacterium_adolescentis_BBMN23__.RAST.CDS.640 or (Bifidobacterium_adolescentis_BBMN23__.RAST.CDS.639 and Bifidobacterium_adolescentis_BBMN23__.RAST.CDS.640) | -
succinate dehydrogenase | Flavin adenine dinucleotide oxidized + Succinate <-> Flavin adenine dinucleotide reduced + Fumarate | cytosol | 1.3.5.2 | Bifidobacterium_adolescentis_BBMN23__.RAST.CDS.640 and Bifidobacterium_adolescentis_BBMN23__.RAST.CDS.639 and unknown gene | -
fumarate reductase | 2-Demethylmenaquinol 8 + Fumarate -> 2-Demethylmenaquinone 8 + Succinate | cytosol | 1.3.99.1 | Bifidobacterium_adolescentis_BBMN23__.RAST.CDS.640 or (Bifidobacterium_adolescentis_BBMN23__.RAST.CDS.640 and Bifidobacterium_adolescentis_BBMN23__.RAST.CDS.639) | -
succinate dehydrogenase (irreversible) | Ubiquinone-8 + Succinate -> Fumarate + Ubiquinol-8 | cytosol | 1.3.5.2 | Bifidobacterium_adolescentis_BBMN23__.RAST.CDS.640 or (Bifidobacterium_adolescentis_BBMN23__.RAST.CDS.639 and Bifidobacterium_adolescentis_BBMN23__.RAST.CDS.640) | -
fumarate reductase | Fumarate + Ubiquinol-8 -> Ubiquinone-8 + Succinate | cytosol | 1.3.99.1 | - | -
succinyl-CoA synthetase (ADP-forming) | ATP + Coenzyme A + Succinate <-> ADP + hydrogenphosphate + Succinyl-CoA | cytosol | 6.2.1.5 | Bifidobacterium_adolescentis_BBMN23__.RAST.CDS.934 and Bifidobacterium_adolescentis_BBMN23__.RAST.CDS.935 | -
Fumarase | Fumarate + Water <-> L-malate | cytosol | 4.2.1.2 | - | -